IgSF CAM signaling - Brassica napus (rape)
KEGG pathway bna04517
Organism: Brassica napus (rape) (Eukaryotes > Plants > Eudicots > Mustard family)
Genes are placed on KEGG's reference pathway by orthology. The organism may not use every step.

Genes
* 106346240: shaggy-related protein kinase kappa [K03083; EC 2.7.11.26]
* 106362385: shaggy-related protein kinase kappa-like [K03083; EC 2.7.11.26]
* 106400903: shaggy-related protein kinase kappa [K03083; EC 2.7.11.26]
* 106453128: shaggy-related protein kinase kappa isoform X1 [K03083; EC 2.7.11.26]
* 106370322: mitogen-activated protein kinase kinase 6-like [K04368; EC 2.7.12.2]
* 106385249: mitogen-activated protein kinase kinase 6 [K04368; EC 2.7.12.2]
* 106432808: mitogen-activated protein kinase kinase 6 [K04368; EC 2.7.12.2]
* 106443279: mitogen-activated protein kinase kinase 6 [K04368; EC 2.7.12.2]
* 106397884: mitogen-activated protein kinase 13 [K04371; EC 2.7.11.24]
* 106420019: mitogen-activated protein kinase 13 [K04371; EC 2.7.11.24]
* 106347902: rac-like GTP-binding protein ARAC6 [K04392]
* 106348228: rac-like GTP-binding protein ARAC1 [K04392]
* 106351846: rac-like GTP-binding protein ARAC10 isoform X3 [K04392]
* 106352296: rac-like GTP-binding protein RHO1 [K04392]
* 106364180: rac-like GTP-binding protein ARAC1 isoform X1 [K04392]
* 106366426: rac-like GTP-binding protein ARAC1 isoform X1 [K04392]
* 106367730: rac-like GTP-binding protein RHO1 [K04392]
* 106370000: rac-like GTP-binding protein ARAC6 [K04392]
* 106374298: rac-like GTP-binding protein ARAC7 [K04392]
* 106375279: rac-like GTP-binding protein ARAC3 isoform X2 [K04392]
* 106379618: rac-like GTP-binding protein ARAC2 [K04392]
* 106381780: rac-like GTP-binding protein ARAC2 [K04392]
* 106382453: rac-like GTP-binding protein ARAC2 [K04392]
* 106384445: rac-like GTP-binding protein ARAC3 isoform X1 [K04392]
* 106389450: rac-like GTP-binding protein ARAC3 isoform X2 [K04392]
* 106389484: rac-like GTP-binding protein ARAC1 [K04392]
* 106394522: rac-like GTP-binding protein ARAC3 [K04392]
* 106395834: rac-like GTP-binding protein ARAC9 [K04392]
* 106397392: rac-like GTP-binding protein ARAC5 [K04392]
* 106399200: rac-like GTP-binding protein ARAC10 [K04392]
* 106402832: rac-like GTP-binding protein ARAC5 [K04392]
* 106405388: rac-like GTP-binding protein ARAC10 isoform X1 [K04392]
* 106409321: rac-like GTP-binding protein ARAC4 [K04392]
* 106421558: rac-like GTP-binding protein ARAC5 [K04392]
* 106421926: rac-like GTP-binding protein RHO1 isoform X2 [K04392]
* 106423212: rac-like GTP-binding protein ARAC3 [K04392]
* 106424863: rac-like GTP-binding protein ARAC10 [K04392]
* 106427996: rac-like GTP-binding protein ARAC1 [K04392]
* 106431131: rac-like GTP-binding protein ARAC4 [K04392]
* 106433336: rac-like GTP-binding protein ARAC5 [K04392]
* 106434708: rac-like GTP-binding protein ARAC3 [K04392]
* 106436371: rac-like GTP-binding protein ARAC2 isoform X2 [K04392]
* 106439830: rac-like GTP-binding protein ARAC3 [K04392]
* 106439832: rac-like GTP-binding protein ARAC3 [K04392]
* 106440105: rac-like GTP-binding protein RHO1 [K04392]
* 106440747: rac-like GTP-binding protein ARAC4 [K04392]
* 106448216: rac-like GTP-binding protein RHO1 isoform X1 [K04392]
* 106450779: rac-like GTP-binding protein ARAC9 [K04392]
* 106451540: rac-like GTP-binding protein ARAC1 [K04392]
* 106453781: rac-like GTP-binding protein ARAC1 [K04392]
* 111206399: rac-like GTP-binding protein ARAC5 [K04392]
* 111207723: rac-like GTP-binding protein ARAC1 [K04392]
* 111209159: rac-like GTP-binding protein RHO1 [K04392]
* 111212186: rac-like GTP-binding protein ARAC10 [K04392]
* 125574922: rac-like GTP-binding protein ARAC10 isoform X1 [K04392]
* 125594068: rac-like GTP-binding protein ARAC10 isoform X1 [K04392]
* 125596755: rac-like GTP-binding protein RHO1 [K04392]
* 125598863: rac-like GTP-binding protein ARAC10 [K04392]
* 125601715: rac-like GTP-binding protein ARAC10 isoform X1 [K04392]
* 125610052: rac-like GTP-binding protein ARAC7 [K04392]
* 106347991: actin-related protein 2/3 complex subunit 5A [K05754]
* 106426923: actin-related protein 2/3 complex subunit 5A-like [K05754]
* 125594342: actin-related protein 2/3 complex subunit 5A [K05754]
* 106391584: actin-related protein 2/3 complex subunit 4 [K05755]
* 106445794: actin-related protein 2/3 complex subunit 4 isoform X1 [K05755]
* 106381974: actin-related protein 2/3 complex subunit 3 [K05756]
* 106429131: actin-related protein 2/3 complex subunit 3 isoform X2 [K05756]
* 106387847: actin-related protein 2/3 complex subunit 1A-like [K05757]
* 106403798: actin-related protein 2/3 complex subunit 1A [K05757]
* 106437569: actin-related protein 2/3 complex subunit 1A-like [K05757]
* 106442649: actin-related protein 2/3 complex subunit 1A isoform X1 [K05757]
* 106451364: actin-related protein 2/3 complex subunit 1A [K05757]
* 106349194: actin-related protein 2/3 complex subunit 2A [K05758]
* 106351547: actin-related protein 2/3 complex subunit 2B isoform X1 [K05758]
* 106407511: actin-related protein 2/3 complex subunit 2A [K05758]
* 106421968: actin-related protein 2/3 complex subunit 2A [K05758]
* 106454723: actin-related protein 2/3 complex subunit 2B-like isoform X1 [K05758]
* 125576457: actin-related protein 2/3 complex subunit 2A-like [K05758]
* 106387329: afadin- and alpha-actinin-binding protein isoform X2 [K06085]
* 106402903: afadin- and alpha-actinin-binding protein isoform X1 [K06085]
* 106436617: afadin- and alpha-actinin-binding protein [K06085]
* 106441682: afadin- and alpha-actinin-binding protein [K06085]
* 106345560: 3-phosphoinositide-dependent protein kinase 2-like [K06276; EC 2.7.11.1]
* 106345582: 3-phosphoinositide-dependent protein kinase 2-like [K06276; EC 2.7.11.1]
* 106372505: 3-phosphoinositide-dependent protein kinase 1 [K06276; EC 2.7.11.1]
* 106402536: 3-phosphoinositide-dependent protein kinase 2 [K06276; EC 2.7.11.1]
* 106433130: 3-phosphoinositide-dependent protein kinase 1 [K06276; EC 2.7.11.1]
* 106434593: 3-phosphoinositide-dependent protein kinase 2 [K06276; EC 2.7.11.1]
* 106346156: tubulin alpha-6 chain [K07374]
* 106369784: tubulin alpha-5 chain [K07374]
* 106371787: tubulin alpha-5 chain [K07374]
* 106380737: tubulin alpha-5 chain-like isoform X1 [K07374]
* 106385711: tubulin alpha-2 chain [K07374]
* 106386744: tubulin alpha-5 chain [K07374]
* 106424460: tubulin alpha-6 chain [K07374]
* 106425817: tubulin alpha-5 chain-like [K07374]
* 106434404: tubulin alpha-5 chain [K07374]
* 106439050: tubulin alpha-2 chain isoform X1 [K07374]
* 106439465: tubulin alpha-5 chain [K07374]
* 106439466: tubulin alpha-5 chain [K07374]
* 106451685: tubulin alpha-2 chain-like isoform X1 [K07374]
* 111203408: tubulin alpha-2 chain-like [K07374]
* 125581866: tubulin alpha-2 chain-like [K07374]
* 125609648: tubulin alpha-2 chain-like [K07374]
* 106347558: tubulin beta-2 chain [K07375]
* 106347711: tubulin beta-2 chain [K07375]
* 106347845: tubulin beta-2 chain [K07375]
* 106348302: tubulin beta-8 chain [K07375]
* 106352755: tubulin beta-2 chain [K07375]
* 106356082: tubulin beta-4 chain-like [K07375]
* 106364283: tubulin beta-4 chain-like [K07375]
* 106372358: tubulin beta-6 chain [K07375]
* 106375684: tubulin beta-9 chain [K07375]
* 106377285: uncharacterized protein LOC106377285 [K07375]
* 106389890: tubulin beta-9 chain-like [K07375]
* 106389898: tubulin beta-4 chain [K07375]
* 106396411: tubulin beta chain [K07375]
* 106403225: tubulin beta-4 chain-like [K07375]
* 106406241: tubulin beta-1 chain [K07375]
* 106410646: tubulin beta-2 chain [K07375]
* 106415553: tubulin beta-2 chain-like [K07375]
* 106418189: tubulin beta-4 chain-like [K07375]
* 106421170: tubulin beta-9 chain [K07375]
* 106421623: tubulin beta-1 chain [K07375]
* 106421936: tubulin beta-4 chain-like [K07375]
* 106424884: tubulin beta-2 chain [K07375]
* 106427538: tubulin beta-4 chain [K07375]
* 106430885: tubulin beta-6 chain [K07375]
* 106434026: tubulin beta-4 chain-like [K07375]
* 106434027: tubulin beta-4 chain-like [K07375]
* 106438506: tubulin beta-9 chain [K07375]
* 106440424: tubulin beta-9 chain [K07375]
* 106446933: tubulin beta-7 chain [K07375]
* 106446973: tubulin beta-7 chain [K07375]
* 106451512: tubulin beta-7 chain [K07375]
* 106451526: tubulin beta-7 chain [K07375]
* 111200975: tubulin beta-4 chain-like [K07375]
* 111208236: tubulin beta-8 chain [K07375]
* 111213844: tubulin beta chain [K07375]
* 125602734: tubulin beta-4 chain-like [K07375]
* 125603551: tubulin beta-7 chain [K07375]
* 125609343: tubulin beta chain [K07375]
* 125609877: tubulin beta-4 chain [K07375]
* 106358135: dynein light chain 1, cytoplasmic [K10418]
* 106360641: dynein light chain LC6, flagellar outer arm [K10418]
* 106371253: dynein light chain 1, cytoplasmic [K10418]
* 106374485: dynein light chain 2, cytoplasmic-like [K10418]
* 106375914: dynein light chain 2, cytoplasmic [K10418]
* BNAA02G04700D (106379200): uncharacterized protein BNAA02G04700D isoform X1 [K10418]
* 106385128: uncharacterized protein LOC106385128 [K10418]
* 106397893: dynein light chain 1, cytoplasmic [K10418]
* 106401522: dynein light chain 1, cytoplasmic [K10418]
* 106405530: dynein light chain LC6, flagellar outer arm [K10418]
* 106416042: dynein light chain 1, cytoplasmic [K10418]
* 106416174: dynein light chain LC6, flagellar outer arm [K10418]
* 106419324: dynein light chain 2, cytoplasmic [K10418]
* 106428592: dynein light chain LC6, flagellar outer arm [K10418]
* BNAA03G07910D (106434590): uncharacterized protein BNAA03G07910D [K10418]
* 106440987: dynein light chain 1, cytoplasmic [K10418]
* 106445841: dynein light chain 2, cytoplasmic [K10418]
* 106452230: dynein light chain 1, cytoplasmic [K10418]
* 111205226: dynein light chain LC6, flagellar outer arm [K10418]
* 111211221: dynein light chain 1, cytoplasmic-like [K10418]
* 125575020: uncharacterized protein LOC125575020 isoform X1 [K10418]
* 106349300: actin-related protein 2-like [K17260]
* 106376971: actin-related protein 2 [K17260]
* 106413988: actin-related protein 2 [K17260]
* 106413989: actin-related protein 2 [K17260]
* 106359325: actin-related protein 3 isoform X1 [K18584]
* 106382357: actin-related protein 3 isoform X1 [K18584]
* 106397187: actin-related protein 3 [K18584]
* 125577177: actin-related protein 3-like isoform X1 [K18584]
* 125610185: actin-related protein 3 [K18584]
